# Phosphotransferase system (PTS) - Caldicellulosiruptor obsidiansis
KEGG pathway cob02060
Organism: Caldicellulosiruptor obsidiansis (Prokaryotes > Bacteria > other Bacillota > Caldicellulosiruptor)
Derived from the reference map by orthology, which does not show that the pathway is active here.
Class: Environmental Information Processing > Membrane transport

The phosphoenolpyruvate (PEP)-dependent phosphotransferase system (PTS) is a major mechanism used by bacteria for uptake of carbohydrates, particularly hexoses, hexitols, and disaccharides, where the source of energy is from PEP. The PTS consists of two general components, enzyme I (EI) and histidine phosphocarrier protein (HPr), and of membrane-bound sugar specific permeases (enzymes II). Each enzyme II (EII) complex consists of one or two hydrophobic integral membrane domains (domains C and D) and two hydrophilic domains (domains A and B). EII complexes may exist as distinct proteins or as a single multidomain protein. The PTS catalyzes the uptake of carbohydrates and their conversion into their respective phosphoesters during transport. There are four successive phosphoryl transfers in the PTS. Initial autophosphorylation of EI, using PEP as a substrate, is followed by transfer of the phosphoryl group from EI to HPr. EIIA catalyzes the self-phosphoryl transfer from HPr after which the phosphoryl group is transferred to histidine or cysteine residues of EIIB. The sugar is transported through the membrane-bound EIIC and is phosphorylated by the appropriate sugar-specific EIIB.

[Interactions and regulation (reference wiring, genes placed by orthology)]
* COB47_0139 [fruK] is linked to beta-D-Fructose 1,6-bisphosphate (relation type not given).

[Genes]
* COB47_0288: Phosphotransferase system, phosphocarrier protein HPr [K02784]
* COB47_1276: hypothetical protein [K02784]
* COB47_0139: 1-phosphofructokinase [K00882; EC 2.7.1.56]
